Organism: Monodon monoceros. Proteins placed by automatic annotation (unreviewed entries).

Sub-pathway: myo-inositol from D-glucose 6-phosphate
Step 1 of 2: inositol-3-phosphate synthase (EC 5.5.1.4). Genes: ISYNA1 (A0A8C6B3R8)
  D-glucose 6-phosphate = 1D-myo-inositol 3-phosphate [RHEA:10716]
Step 2 of 2: inositol-phosphate phosphatase (EC 3.1.3.25). Genes: IMPA1 (A0A8C6AHU6)
  a myo-inositol phosphate + H2O = myo-inositol + phosphate [RHEA:24056]
Step 2 of 2: inositol-phosphate phosphatase (EC 3.1.3.25); D-galactose 1-phosphate phosphatase (EC 3.1.3.94). Genes: IMPA1 (A0A8C6AKC8)
  a myo-inositol phosphate + H2O = myo-inositol + phosphate [RHEA:24056]
  1D-myo-inositol 4-phosphate + H2O = myo-inositol + phosphate [RHEA:30735]
  glycerol 2-phosphate + H2O = glycerol + phosphate [RHEA:13105]
  1D-myo-inositol 1-phosphate + H2O = myo-inositol + phosphate [RHEA:27670]
  1D-myo-inositol 6-phosphate + H2O = myo-inositol + phosphate [RHEA:44160]
  adenosine 2'-phosphate + H2O = adenosine + phosphate [RHEA:37343]
  1D-myo-inositol 5-phosphate + H2O = myo-inositol + phosphate [RHEA:44156]
  1D-myo-inositol 3-phosphate + H2O = myo-inositol + phosphate [RHEA:30739]
  alpha-D-glucose 1-phosphate + H2O = D-glucose + phosphate [RHEA:19933]
  1D-myo-inositol 2-phosphate + H2O = myo-inositol + phosphate [RHEA:44152]
  alpha-D-galactose 1-phosphate + H2O = D-galactose + phosphate [RHEA:29315]
  scyllo-inositol 1-phosphate + H2O = scyllo-inositol + phosphate [RHEA:82131]
  beta-D-fructose 1-phosphate + H2O = D-fructose + phosphate [RHEA:35603]
  D-glucose 6-phosphate + H2O = D-glucose + phosphate [RHEA:16689]
Step 2 of 2: D-galactose 1-phosphate phosphatase (EC 3.1.3.94). Genes: IMPA2 (A0A8C6AI03)
  alpha-D-galactose 1-phosphate + H2O = D-galactose + phosphate [RHEA:29315]
  beta-D-fructose 1-phosphate + H2O = D-fructose + phosphate [RHEA:35603]
  D-glucose 6-phosphate + H2O = D-glucose + phosphate [RHEA:16689]
  scyllo-inositol 1-phosphate + H2O = scyllo-inositol + phosphate [RHEA:82131]

Pathway: myo-inositol biosynthesis (polyol metabolism) in Monodon monoceros.
